MapMan bin: Coenzyme metabolism > molybdenum cofactor biosynthesis > precursor Z biosynthesis > accessory protein (CNX3)
Species: Oryza sativa Japonica Group
Database: MapMan bin assignment (MapMan store resource 541)
Identifier: 7.1.1.2
Parent bin: Coenzyme metabolism > molybdenum cofactor biosynthesis > precursor Z biosynthesis

Genes assigned to this bin (1):
- LOC4336051 (cyclic pyranopterin monophosphate synthase, mitochondrial)
